A KEGG organism pathway
Organism: Anastrepha obliqua (West Indian fruit fly) (Eukaryotes > Animals > Insects > Diptera)
Projected from a reference pathway through KEGG orthologs, so not all of it need apply to this organism.
Only part of this genome's gene assignments is listed here.

## Interactions and regulation (reference wiring, genes placed by orthology)
* por activates Wnt5/Wnt10/wg.
* Wnt5/Wnt10/wg activates fz4 group (fz4, fz2, fz, 129238671 [FZDN]) and arr.
* arr binds fz4 group.
* fz4 group acts indirectly on dsh.
* dsh inhibits sgg.
* dsh binds CkIIalpha/CkIIbeta.
* sgg inhibits arm by phosphorylation.
* Notum inhibits Wnt5/Wnt10/wg.
* Pka-C1 binds Psn.
* Pka-C1 inhibits sgg.
* Pka-C1 phosphorylates arm.
* Psn activates arm.
* 129238475 [CSNK1A] binds Axn and arm.
* Axn binds dco, dsh, sgg, Apc2 and arm.
* Apc2 binds arm and dsh.
* 129237738 [MAP3K7] phosphorylates 129240715 [NLK].
* Sirt1 inhibits arm.
* pont binds arm.
* shf inhibits Wnt5/Wnt10/wg.
* nkd activates dsh.
* nkd inhibits dsh.
* dsh acts indirectly on Rac2/Mtl.
* dsh binds Vang and pk.
* pk binds Vang.
* Rac2/Mtl activates bsk.
* 129241042 [SIAH1] binds 129237710 [CACYBP] and arm.
* slmb ubiquitinates arm.
* Cul1 binds 129239593 [RBX1].
* Rho1 acts indirectly on bsk.
* Rho1 dissociates from DAAM.
* DAAM binds dsh.
* ebi binds Apc2.
* ebi ubiquitinates arm.
* fz4 group binds 129240851 [GPC4], Ror and dnt/drl.
* Wnt5 activates fz4 group.
* fz4 group acts indirectly on Plc21C.
* Plc21C is linked to CaMKII and 129235503 [PPP3C]/129237651 [PPP3C]/129246263 [PPP3R] via Calcium cation.

## Genes
* por (129239256): O-palmitoleoyl transferase [K00181; EC 2.3.1.250]
* Wnt5 (129244151): wingless-type MMTV integration site family, member 5 [K00444]
* Wnt10 (129248797): wingless-type MMTV integration site family, member 10 [K01357]
* shf (129237198): WNT inhibitory factor 1 [K01691]
* Apc2 (129236275): adenomatosis polyposis coli protein [K02085]
* arm (129237045): catenin beta 1 [K02105]
* Axn (129246000): axin 1 [K02157]
* dally (129240499): dally [K02306]
* dsh (129238728): segment polarity protein dishevelled [K02353]
* fz4 (129238593): frizzled 4 [K02354]
* fz2 (129241536): frizzled 5/8 [K02375]
* fz (129242141): frizzled 1/7 [K02432]
* arr (129244276): low density lipoprotein receptor-related protein 5/6 [K03068]
* sgg (129239040): glycogen synthase kinase 3 beta [K03083; EC 2.7.11.26]
* CkIIalpha (129235548): casein kinase II subunit alpha [K03097; EC 2.7.11.1]
* CkIIbeta (129237098): casein kinase II subunit beta [K03115]
* wg (129246905): wingless-type MMTV integration site family, member 1 [K03209]
* nkd (129241603): naked cuticle [K03213]
* Cul1 (129244646): cullin 1 [K03347]
* slmb (129245871): F-box and WD-40 domain protein 1/11 [K03362]
* 129239593: RING-box protein 1-like [K03868; EC 2.3.2.32]
* Pka-C1 (129246913): protein kinase A [K04345; EC 2.7.11.11]
* 129235503: serine/threonine-protein phosphatase 2B catalytic subunit 1 isoform X1 [K04348; EC 3.1.3.16]
* 129237651: serine/threonine-protein phosphatase 2B catalytic subunit 2 [K04348; EC 3.1.3.16]
* Myc (129238818): Myc proto-oncogene protein [K04377]
* Rac2 (129241462): ras-related protein Rac1 [K04392]
* Mtl (129252886): ras-related C3 botulinum toxin substrate 1 [K04392]
* 129237738: mitogen-activated protein kinase kinase kinase 7 [K04427; EC 2.7.11.25]
* bsk (129247772): mitogen-activated protein kinase 8/9/10 (c-Jun N-terminal kinase) [K04440; EC 2.7.11.24]
* Jra (129245167): transcription factor AP-1 [K04448]
* 129240715: nemo like kinase [K04468; EC 2.7.11.24]
* CtBP (129236359): C-terminal binding protein [K04496; EC 1.1.1.428]
* gro (129236458): groucho [K04497]
* nej (129238634): histone acetyltransferase p300 isoform X1 [K04498; EC 2.3.1.48]
* pont (129236048): ruvB-like helicase 1 [K04499; EC 5.6.2.4]
* Med (129244262): mothers against decapentaplegic homolog 4 [K04501]
* Psn (129242354): presenilin 1 [K04505; EC 3.4.23.-]
* 129241042: E3 ubiquitin-protein ligase SIAH1 [K04506; EC 2.3.2.27]
* 129237710: calcyclin binding protein [K04507]
* ebi (129248122): transducin (beta)-like 1 [K04508]
* Vang (129245569): vang-like [K04510]
* pk (129245286): prickle [K04511]
* DAAM (129237508): dishevelled associated activator of morphogenesis [K04512]
* Rho1 (129245092): Ras homolog gene family, member A [K04513]
* CaMKII (129249802): calcium/calmodulin-dependent protein kinase (CaM kinase) II [K04515; EC 2.7.11.17]
* stan (129244114): cadherin EGF LAG seven-pass G-type receptor 1 [K04600]
* 129238671: frizzled [K04690]
* Ror (129247236): receptor tyrosine kinase-like orphan receptor 1 [K05122; EC 2.7.10.1]
* dnt (129247617): tyrosine-protein kinase Dnt [K05128; EC 2.7.10.1]
* drl (129248708): tyrosine-protein kinase Drl [K05128; EC 2.7.10.1]
* Plc21C (129249015): 1-phosphatidylinositol 4,5-bisphosphate phosphodiesterase classes I and II isoform X1 [K05858; EC 3.1.4.11]
* 129246263: serine/threonine-protein phosphatase 2B regulatory subunit [K06268]
* 129240851: glypican 4 [K08110]
* rk (129247278): leucine-rich repeat-containing G protein-coupled receptor 6 [K08399]
* 129238475: casein kinase 1, alpha [K08957; EC 2.7.11.1]
* dco (129252779): casein kinase 1, epsilon [K08960; EC 2.7.11.1]
* 129237026: G1/S-specific cyclin-D2 [K10151]
* Sirt1 (129248078): NAD-dependent histone deacetylase sirtuin-1 [K11411; EC 2.3.1.286]
* Notum (129242305): O-palmitoleoyl-L-serine hydrolase [K19882; EC 3.1.1.98]
* dgo (129246126): ankyrin repeat domain-containing protein 6 [K21435]
* Cby (129243080): protein chibby 1 [K23402]
* p120ctn (129243834): catenin delta-2 [K23491]
* Smox (129238930): mothers against decapentaplegic homolog 3 [K23605]
* 129235997: colorectal mutant cancer protein [K26734]

This pathway is Wnt signaling pathway - Anastrepha obliqua (West Indian fruit fly).
KEGG pathway aoq04310
Class: Environmental Information Processing > Signal transduction
